Organism: Labilibaculum antarcticum SPP2, genome GCF_002356295.1 (Bacteroidota); 5 of 6 orthologous groups of one pathway present.

- PpsA, Phosphoenolpyruvate synthase/pyruvate phosphate dikinase (COG0574; EC 2.7.9.1;EC 2.7.9.2): ALGA_RS05420 (WP_096428359.1, 991 aa), ALGA_RS08695 (WP_197705732.1, 968 aa), ALGA_RS10555 (WP_231706116.1, 1154 aa), ALGA_RS12960 (WP_096429701.1, 906 aa)
- PckA, Phosphoenolpyruvate carboxykinase, ATP-dependent (COG1866; EC 4.1.1.49): ALGA_RS16495 (WP_197705595.1, 552 aa)
- Fbp, Fructose-1,6-bisphosphatase (COG0158; EC 3.1.3.11): ALGA_RS11750 (WP_096433605.1, 340 aa)
- FbpC, Fructose-1,6-bisphosphatase (COG3855; EC 3.1.3.11): ALGA_RS21395 (WP_096432819.1, 667 aa)
- SuhB, Archaeal fructose-1,6-bisphosphatase (COG0483; EC 3.1.3.11): ALGA_RS05020 (WP_096428289.1, 266 aa)
Not found in this genome: PckG (COG1274)

Pathway or system: Gluconeogenesis.
